Protoheme biosynthesis in Ferrovibrio terrae

Class: Porphyrin-containing compound metabolism. Proteins placed by automatic annotation (unreviewed entries).

Sub-pathway: protoheme from protoporphyrin-IX
Step 1 of 1: protoporphyrin ferrochelatase (EC 4.98.1.1); coproporphyrin ferrochelatase (EC 4.99.1.9). Genes: hemH (FNB15_06390, A0A516GZH1)
  heme b + 2 H(+) = protoporphyrin IX + Fe(2+) [RHEA:22584]
  Fe-coproporphyrin III + 2 H(+) = coproporphyrin III + Fe(2+) [RHEA:49572]
